Acetyl-CoA biosynthesis in Anoxybacteroides amylolyticum

Class: Metabolic intermediate biosynthesis. Proteins placed by automatic annotation (unreviewed entries).

Sub-pathway: acetyl-CoA from acetate
Step 1 of 2: acetate kinase (EC 2.7.2.1). Genes: ackA (GFC30_3077, A0A160F7C3)
  acetate + ATP = acetyl phosphate + ADP [RHEA:11352]
